Ubiquinone biosynthesis in Phytophthora aleatoria

Class: Cofactor biosynthesis. Proteins placed by automatic annotation (unreviewed entries).

Member: 2-methoxy-6-polyprenyl-1,4-benzoquinol methylase (EC 2.1.1.201). Genes: JG688_00006521 (A0A8J5IL42)
  a 2-methoxy-6-(all-trans-polyprenyl)benzene-1,4-diol + S-adenosyl-L-methionine = a 5-methoxy-2-methyl-3-(all-trans-polyprenyl)benzene-1,4-diol + S-adenosyl-L-homocysteine + H(+) [RHEA:28286]
Member: 3-demethylubiquinol 3-O-methyltransferase (EC 2.1.1.64); polyprenyldihydroxybenzoate methyltransferase (EC 2.1.1.114). Genes: JG688_00005257 (A0A8J5JD47)
  a 3-demethylubiquinol + S-adenosyl-L-methionine = a ubiquinol + S-adenosyl-L-homocysteine + H(+) [RHEA:44380]
  a 3-demethylubiquinone + S-adenosyl-L-methionine = a ubiquinone + S-adenosyl-L-homocysteine [RHEA:81215]
  a 3,4-dihydroxy-5-(all-trans-polyprenyl)benzoate + S-adenosyl-L-methionine = a 4-hydroxy-3-methoxy-5-(all-trans-polyprenyl)benzoate + S-adenosyl-L-homocysteine + H(+) [RHEA:44452]
Member: 4-hydroxybenzoate polyprenyltransferase (EC 2.5.1.39). Genes: JG688_00008176 (A0A8J5IIG9)
  an all-trans-polyprenyl diphosphate + 4-hydroxybenzoate = a 4-hydroxy-3-(all-trans-polyprenyl)benzoate + diphosphate [RHEA:44504]
Member: 4-hydroxy-3-methoxy-5-polyprenylbenzoate decarboxylase (EC 4.1.1.130). Genes: JG688_00006479 (A0A8J5J8S6)
  a 4-hydroxy-3-methoxy-5-(all-trans-polyprenyl)benzoate + H(+) = a 2-methoxy-6-(all-trans-polyprenyl)phenol + CO2 [RHEA:81179]
Member: 2-methoxy-6-polyprenylphenol 4-hydroxylase (EC 1.14.15.46); 4-hydroxy-3-polyprenylbenzoate 5-hydroxylase (EC 1.14.15.45). Genes: JG688_00000431 (A0A8J5J2L0)
  a 2-methoxy-6-(all-trans-polyprenyl)phenol + 2 reduced [2Fe-2S]-[ferredoxin] + O2 + 2 H(+) = a 2-methoxy-6-(all-trans-polyprenyl)benzene-1,4-diol + 2 oxidized [2Fe-2S]-[ferredoxin] + H2O [RHEA:81183]
  a 4-hydroxy-3-(all-trans-polyprenyl)benzoate + 2 reduced [2Fe-2S]-[ferredoxin] + O2 + 2 H(+) = a 3,4-dihydroxy-5-(all-trans-polyprenyl)benzoate + 2 oxidized [2Fe-2S]-[ferredoxin] + H2O [RHEA:81195]
